Target: A6IZ48
Organism: Rattus norvegicus (translated from human by orthology)
Evidence: text mining, prediction, high-throughput screens or automatic expansion of pathway diagrams; not curated as such by hand
Identifier: A6IZ48

Text-mined or predicted regulation:
- Transcription factors without a cited paper, each regulates transcription of A6IZ48: A0A8I5ZMQ8, Egr1, Tfap2c [PAZAR, DoRothEA confidence D]